D-alanine biosynthesis in Frankia alni ACN14a

Class: Amino-acid biosynthesis. Proteins placed by automatic annotation (unreviewed entries).

Sub-pathway: D-alanine from L-alanine
Step 1 of 1: alanine racemase (EC 5.1.1.1). Genes: FRAAL1122 (Q0RRN1)
  L-alanine = D-alanine [RHEA:20249]
